Biosynthesis of various antibiotics - Corynebacterium kefirresidentii
KEGG pathway ckf00998
Organism: Corynebacterium kefirresidentii (Prokaryotes > Bacteria > Actinomycetota > Corynebacterium)
Derived from the reference map by orthology, which does not show that the pathway is active here.
Class: Metabolism > Biosynthesis of other secondary metabolites

Reactions
- Anthraniloyl-CoA => 2-Methylquinolin-4-ol. Anthraniloyl-CoA + 2 Malonyl-CoA <=> 2-Methylquinolin-4-ol + 3 CO2 + 3 CoA (R12049, EC 2.3.1.-). Catalysed by acyl carrier protein: I6I12_04325.
- O-Phospho-L-serine => N-[(2S)-2-Amino-2-carboxyethyl]-L-glutamate. O-Phospho-L-serine + L-Glutamate <=> N-[(2S)-2-Amino-2-carboxyethyl]-L-glutamate + Orthophosphate (R11705, EC 2.5.1.140). Catalysed by N-(2-amino-2-carboxyethyl)-L-glutamate synthase: I6I12_11075.
